L-methionine biosynthesis via salvage pathway in Pseudodesulfovibrio mercurii

Class: Amino-acid biosynthesis. Proteins placed by automatic annotation (unreviewed entries).

Sub-pathway: L-methionine from S-methyl-5-thio-alpha-D-ribose 1-phosphate
Step 1 of 6: S-methyl-5-thioribose-1-phosphate isomerase (EC 5.3.1.23). Genes: mtnA (DND132_0068, F0JCV8)
  5-(methylsulfanyl)-alpha-D-ribose 1-phosphate = 5-(methylsulfanyl)-D-ribulose 1-phosphate [RHEA:19989]
